Exopolysaccharide biosynthesis - Phocaeicola dorei HS1_L_1_B_010
KEGG pathway bdo00543
Organism: Phocaeicola dorei HS1_L_1_B_010 (Prokaryotes > Bacteria > Bacteroidota > Phocaeicola)
Projected from a reference pathway through KEGG orthologs, so not all of it need apply to this organism.
Class: Metabolism > Glycan biosynthesis and metabolism

## Genes
EL88_06270: acyl transferase [K03818; EC 2.3.1.-]
EL88_13430: acyl transferase [K03818; EC 2.3.1.-]
EL88_13535: UDP-phosphate alpha-N-acetylglucosaminyltransferase [K02851; EC 2.7.8.33, 2.7.8.35]
EL88_20285: alginate O-acetyltransferase [K19294]
EL88_24660: serine acetyltransferase [K00640; EC 2.3.1.30]
